Pathway: O-Antigen nucleotide sugar biosynthesis - Rhizosphaericola mali
KEGG pathway arac00541
Organism: Rhizosphaericola mali (Prokaryotes > Bacteria > Bacteroidota > Rhizosphaericola)
Projected from a reference pathway through KEGG orthologs, so not all of it need apply to this organism.
Class: Metabolism > Glycan biosynthesis and metabolism

dTDP-L-Rha biosynthesis, Glc-1P => dTDP-L-Rha (module M00793, complete in this genome):
1) D-Glucose 1-phosphate => dTDP-glucose. dTTP + D-Glucose 1-phosphate <=> Diphosphate + dTDP-glucose (R02328, EC 2.7.7.24). Catalysed by glucose-1-phosphate thymidylyltransferase: E0W69_019975, rfbA (E0W69_011715), rfbA (E0W69_011730).
2) dTDP-glucose => dTDP-4-oxo-6-deoxy-D-glucose. dTDP-glucose <=> dTDP-4-oxo-6-deoxy-D-glucose + H2O (R06513, EC 4.2.1.46). Catalysed by dTDP-glucose 4,6-dehydratase: E0W69_004650, rfbB (E0W69_011705), rfbB (E0W69_011740).
3) dTDP-4-oxo-6-deoxy-D-glucose <=> dTDP-4-dehydro-beta-L-rhamnose (R06514, EC 5.1.3.13). Catalysed by dTDP-4-dehydrorhamnose 3,5-epimerase: rfbC (E0W69_011710), rfbC (E0W69_011735).
4) dTDP-4-dehydro-beta-L-rhamnose => dTDP-L-rhamnose. dTDP-L-rhamnose + NADP+ <=> dTDP-4-dehydro-beta-L-rhamnose + NADPH + H+ (R02777, EC 1.1.1.133). Catalysed by dTDP-4-dehydrorhamnose reductase: rfbD (E0W69_010200).

CDP-Tyv biosynthesis, Glc-1P => CDP-Par => CDP-Tyv (module M01029, partly present):
1) D-Glucose 1-phosphate <=> CDP-glucose. CTP + D-Glucose 1-phosphate <=> Diphosphate + CDP-glucose (R00956, EC 2.7.7.33). Catalysed by glucose-1-phosphate cytidylyltransferase: rfbF (E0W69_011195).
2) CDP-glucose => CDP-4-dehydro-6-deoxy-D-glucose. CDP-glucose <=> CDP-4-dehydro-6-deoxy-D-glucose + H2O (R02426, EC 4.2.1.45). Catalysed by CDP-glucose 4,6-dehydratase: rfbG (E0W69_011190).
3) CDP-4-dehydro-6-deoxy-D-glucose => CDP-4-dehydro-3,6-dideoxy-D-glucose. CDP-4-dehydro-3,6-dideoxy-D-glucose + NAD+ + H2O <=> CDP-4-dehydro-6-deoxy-D-glucose + NADH + H+ (R03391, EC 1.17.1.1). Catalysed by CDP-4-dehydro-6-deoxyglucose reductase, E1: rfbH (E0W69_011175). Alternatively: CDP-4-dehydro-3,6-dideoxy-D-glucose + NADP+ + H2O <=> CDP-4-dehydro-6-deoxy-D-glucose + NADPH + H+ (R03392, EC 1.17.1.1). Catalysed by CDP-4-dehydro-6-deoxyglucose reductase, E1: rfbH.
4) CDP-4-dehydro-3,6-dideoxy-D-glucose => CDP-3,6-dideoxy-D-glucose. CDP-3,6-dideoxy-D-glucose + NADP+ <=> CDP-4-dehydro-3,6-dideoxy-D-glucose + NADPH + H+ (R04265, EC 1.1.1.342). Catalysed by CDP-paratose synthetase: E0W69_011185.
5) CDP-3,6-dideoxy-D-glucose <=> CDP-3,6-dideoxy-D-mannose. Reaction R04266. No gene is listed for this step.

UDP-ManNAc3NAcA biosynthesis, UDP-GlcNAc => UDP-ManNAc3NAcA (module M01035, partly present):
1) UDP-N-acetyl-alpha-D-glucosamine => UDP-N-acetyl-2-amino-2-deoxy-D-glucuronate. UDP-N-acetyl-alpha-D-glucosamine + 2 NAD+ + H2O <=> UDP-N-acetyl-2-amino-2-deoxy-D-glucuronate + 2 NADH + 2 H+ (R00421, EC 1.1.1.136). Catalysed by UDP-N-acetyl-D-glucosamine/UDP-N-acetyl-D-galactosamine dehydrogenase: E0W69_011210.
2) UDP-N-acetyl-2-amino-2-deoxy-D-glucuronate => UDP-2-acetamido-2-deoxy-alpha-D-ribo-hex-3-uluronate. UDP-N-acetyl-2-amino-2-deoxy-D-glucuronate + NAD+ <=> UDP-2-acetamido-2-deoxy-alpha-D-ribo-hex-3-uluronate + NADH + H+ (R10140, EC 1.1.1.335). Catalysed by UDP-N-acetyl-2-amino-2-deoxyglucuronate dehydrogenase: E0W69_017455.
3) UDP-2-acetamido-2-deoxy-alpha-D-ribo-hex-3-uluronate => UDP-2-acetamido-3-amino-2,3-dideoxy-alpha-D-glucuronate. UDP-2-acetamido-2-deoxy-alpha-D-ribo-hex-3-uluronate + L-Glutamate <=> UDP-2-acetamido-3-amino-2,3-dideoxy-alpha-D-glucuronate + 2-Oxoglutarate (R10141, EC 2.6.1.98). Catalysed by UDP-2-acetamido-2-deoxy-ribo-hexuluronate aminotransferase: E0W69_010205.
4) UDP-2-acetamido-3-amino-2,3-dideoxy-alpha-D-glucuronate => UDP-2,3-diacetamido-2,3-dideoxy-alpha-D-glucuronate. Acetyl-CoA + UDP-2-acetamido-3-amino-2,3-dideoxy-alpha-D-glucuronate <=> CoA + UDP-2,3-diacetamido-2,3-dideoxy-alpha-D-glucuronate (R10100, EC 2.3.1.201). Catalysed by UDP-2-acetamido-3-amino-2,3-dideoxy-glucuronate N-acetyltransferase: E0W69_003565.
5) UDP-2,3-diacetamido-2,3-dideoxy-alpha-D-glucuronate => UDP-2,3-diacetamido-2,3-dideoxy-alpha-D-mannuronate. Reaction R09600. No gene is listed for this step.

Further reactions:
* UDP-glucose => UDP-glucuronate. UDP-glucose + H2O + 2 NAD+ <=> UDP-glucuronate + 2 NADH + 2 H+ (R00286, EC 1.1.1.22). Catalysed by UDPglucose 6-dehydrogenase: E0W69_011790.
* UDP-N-acetyl-D-galactosamine => UDP-N-acetyl-D-galactosaminuronic acid. UDP-N-acetyl-D-galactosamine + 2 NAD+ + H2O <=> UDP-N-acetyl-D-galactosaminuronic acid + 2 NADH + 2 H+ (R06894, EC 1.1.1.-). Catalysed by UDP-N-acetyl-D-glucosamine/UDP-N-acetyl-D-galactosamine dehydrogenase: E0W69_011210.
* GDP-4-dehydro-6-deoxy-D-mannose => GDP-L-fucose. GDP-L-fucose + NADP+ <=> GDP-4-dehydro-6-deoxy-D-mannose + NADPH + H+ (R05692, EC 1.1.1.271). Catalysed by GDP-L-fucose synthase: E0W69_011335.
* D-Mannose 1-phosphate <=> GDP-mannose. GTP + D-Mannose 1-phosphate <=> Diphosphate + GDP-mannose (R00885, EC 2.7.7.13). Catalysed by mannose-1-phosphate guanylyltransferase: E0W69_004645, E0W69_015600.

Other genes on the map:
* galE (E0W69_001745): UDP-glucose 4-epimerase GalE [K01784; EC 5.1.3.2]
* glf (E0W69_011725): UDP-galactopyranose mutase [K01854; EC 5.4.99.9]
* manA (E0W69_013495): mannose-6-phosphate isomerase, class I [K01809; EC 5.3.1.8]
* glmM (E0W69_010425): phosphoglucosamine mutase [K01840; EC 5.4.2.8]

Modules complete in this genome:
* CMP-KDO biosynthesis, ribulose-5P => CMP-KDO (M00063)
* dTDP-L-Rha biosynthesis, Glc-1P => dTDP-L-Rha (M00793)
